Organism: Exophiala mesophila. Proteins placed by automatic annotation (unreviewed entries).

Other members. Genes: PV10_08526 (A0A0D1WJ31), PV10_03923 (A0A0D1WTV1), PV10_01769 (A0A0D1X830)

Pathway: oxidative phosphorylation (energy metabolism) in Exophiala mesophila.
